FMN biosynthesis in Flavimobilis soli

Class: Cofactor biosynthesis. Proteins placed by automatic annotation (unreviewed entries).

Sub-pathway: FMN from riboflavin (ATP route)
Step 1 of 1: riboflavin kinase (EC 2.7.1.26); FAD synthase (EC 2.7.7.2). Genes: ATL41_0641 (A0A2A9ECI9)
  riboflavin + ATP = FMN + ADP + H(+) [RHEA:14357]
  FMN + ATP + H(+) = FAD + diphosphate [RHEA:17237]
